MapMan bin: 21 > 6 > 1 > 7
Species: Solanum tuberosum
Database: MapMan bin assignment (Mercator4 v7, UniTato)
Identifier: 21.6.1.7
Parent bin: Cell wall organisation > lignin > monolignol biosynthesis

Genes assigned to this bin (1):
- Soltu.DM.03G021440
